Organism: Davidia involucrata
Source: MapMan bin assignment (PLAZA 5.0)

Genes assigned to this bin (1):
- Dinv16859

MapMan bin: Lipid metabolism > sphingolipid biosynthesis > ceramide kinase
Identifier: 5.4.13
Parent bin: Lipid metabolism > sphingolipid biosynthesis
